# Sptan1
Organism: Rattus norvegicus (translated from human by orthology)
Identifier: P16086
Protein name: Spectrin alpha chain, non-erythrocytic 1

Regulation collected from pathway and interaction resources:
- Phosphorylation at Tyr1176 by Lck [HPRD, KEA, PhosphoSite, phosphoELM; PMID 11971983]; Src [HPRD, KEA, PhosphoSite, SIGNOR, phosphoELM; PMID 11971983]; Lck [PhosphoSite]